# Cell wall organisation > sporopollenin > biosynthesis > long-chain fatty acid hydroxylase

Organism: Saccharum spontaneum
Source: MapMan bin assignment (PLAZA 5.0)

Genes assigned to this bin (1):
- Sspon.01G0035290-2C

Identifier: 21.8.1.8
Parent bin: Cell wall organisation > sporopollenin > biosynthesis
